Pathway: Nucleotide excision repair - Gasterosteus aculeatus (three-spined stickleback)
KEGG pathway gat03420
Organism: Gasterosteus aculeatus (three-spined stickleback) (Eukaryotes > Animals > Fishes > other Teleostei)
Derived from the reference map by orthology, which does not show that the pathway is active here.
Class: Genetic Information Processing > Replication and repair

Genes:
cdk7 (120831288): cyclin-dependent kinase 7 [K02202; EC 2.7.11.22, 2.7.11.23]
pole (120830232): LOW QUALITY PROTEIN: DNA polymerase epsilon catalytic subunit A [K02324; EC 2.7.7.7]
pole2 (120833380): DNA polymerase epsilon subunit 2 isoform X1 [K02325; EC 2.7.7.7]
pole3 (120809383): DNA polymerase epsilon subunit 3 [K02326; EC 2.7.7.7]
pold1 (120827235): DNA polymerase delta catalytic subunit [K02327; EC 2.7.7.7]
pold2 (120830323): DNA polymerase delta subunit 2 [K02328]
polr2a (120822572): LOW QUALITY PROTEIN: DNA-directed RNA polymerase II subunit RPB1 [K03006; EC 2.7.7.6]
polr2l (120808589): DNA-directed RNA polymerases I, II, and III subunit RPABC5 [K03007]
polr2j (120835365): DNA-directed RNA polymerase II subunit RPB11 [K03008]
polr2k (120826528): DNA-directed RNA polymerases I, II, and III subunit RPABC4 [K03009]
polr2b (120817321): DNA-directed RNA polymerase II subunit RPB2 [K03010; EC 2.7.7.6]
polr2c (120809268): DNA-directed RNA polymerase II subunit RPB3 [K03011]
polr2d (120823573): DNA-directed RNA polymerase II subunit RPB4 [K03012]
polr2eb (120823540): DNA-directed RNA polymerases I, II, and III subunit RPABC1 [K03013]
polr2f (120828136): DNA-directed RNA polymerases I, II, and III subunit RPABC2 [K03014]
polr2g (120816960): DNA-directed RNA polymerase II subunit RPB7 [K03015]
polr2h (120824257): DNA-directed RNA polymerases I, II, and III subunit RPABC3 [K03016]
polr2i (120827739): DNA-directed RNA polymerase II subunit RPB9 [K03017]
gtf2h1 (120808692): transcription initiation factor TFIIH subunit 1 [K03141]
gtf2h2 (120830975): transcription initiation factor TFIIH subunit 2 [K03142]
gtf2h3 (120830539): transcription initiation factor TFIIH subunit 3 [K03143]
gtf2h4 (120826516): transcription initiation factor TFIIH subunit 4 [K03144]
pold3 (120815835): DNA polymerase delta subunit 3 isoform X1 [K03504]
pold4 (120824899): DNA polymerase delta subunit 4 [K03505]
pole4 (120824071): DNA polymerase epsilon subunit 4 [K03506; EC 2.7.7.7]
rbx1 (120827413): E3 ubiquitin-protein ligase RBX1 [K03868; EC 2.3.2.32]
pcna (120830499): proliferating cell nuclear antigen [K04802]
ccnh (120830759): cyclin H [K06634]
120822229: replication protein A 70 kDa DNA-binding subunit-like [K07466]
rpa1 (120825599): replication protein A 70 kDa DNA-binding subunit isoform X1 [K07466]
ddb2 (120809393): DNA damage-binding protein 2 [K10140]
ercc8 (120830337): DNA excision repair protein ERCC-8 [K10570]
cul4a (120809595): cullin-4A [K10609]
cul4b (120817269): cullin-4B [K10609]
ddb1 (120807738): DNA damage-binding protein 1 [K10610]
rpa3 (120826306): replication protein A 14 kDa subunit [K10740]
lig1 (120816357): LOW QUALITY PROTEIN: DNA ligase 1 [K10747; EC 6.5.1.1, 6.5.1.6, 6.5.1.7]
rfc1 (120825595): replication factor C subunit 1 [K10754]
rfc4 (120823418): replication factor C subunit 2/4 [K10755]
rfc2 (120828959): replication factor C subunit 2/4 [K10755]
rfc3 (120823016): replication factor C subunit 3/5 [K10756]
rfc5 (120831174): replication factor C subunit 3/5 [K10756]
xpc (120829307): xeroderma pigmentosum group C-complementing protein [K10838]
rad23ab (120823690): UV excision repair protein RAD23 [K10839]
rad23aa (120827820): UV excision repair protein RAD23 [K10839]
rad23b (120832374): UV excision repair protein RAD23 [K10839]
cetn2 (120818204): centrin-2 [K10840]
ercc6 (120820732): DNA excision repair protein ERCC-6 [K10841]
mnat1 (120832819): CDK-activating kinase assembly factor MAT1 [K10842]
ercc3 (120832883): general transcription and DNA repair factor IIH helicase subunit XPB [K10843; EC 5.6.2.4]
ercc2 (120828096): general transcription and DNA repair factor IIH helicase subunit XPD [K10844; EC 5.6.2.3]
gtf2h5 (120808475): TFIIH basal transcription factor complex TTD-A subunit [K10845]
ercc5 (120831310): DNA excision repair protein ERCC-5 [K10846]
xpa (120825549): DNA-repair protein complementing XP-A cells [K10847]
ercc4 (120819266): DNA repair endonuclease XPF isoform X1 [K10848; EC 3.1.-.-]
ercc1 (120833576): DNA excision repair protein ERCC-1 [K10849]
uvssa (120817626): UV-stimulated scaffold protein A [K23720]
